Receptor: ROBO3
Organism: Canis lupus familiaris

Ligands in cell-cell communication lists:
- NCAM1: listed by ConnectomeDB2025; inferred from the human pair; PMID 16226035
- NELL2: listed by ConnectomeDB2025; inferred from the human pair; PMID 26586761
- ROBO1: listed by ConnectomeDB2025; inferred from the human pair; PMID 16226035
- ROBO3: listed by ConnectomeDB2025; inferred from the human pair; PMID 16226035
- SLIT3: listed by ConnectomeDB2025; inferred from the human pair; PMID 29504949